A KEGG organism pathway
Organism: Gordonia polyisoprenivorans (Prokaryotes > Bacteria > Actinomycetota > Gordonia)
Projected from a reference pathway through KEGG orthologs, so not all of it need apply to this organism.

Reaction sequence 1 (genes listed for only part of it):
1) Chorismate <=> Isochorismate (R01717, EC 5.4.4.2). Catalysed by isochorismate synthase: GPOL_c23640, GPOL_c43470.
2) Isochorismate => 2-Succinyl-5-enolpyruvyl-6-hydroxy-3-cyclohexene-1-carboxylate. Isochorismate + 2-Oxoglutarate <=> 2-Succinyl-5-enolpyruvyl-6-hydroxy-3-cyclohexene-1-carboxylate + CO2 (R08165, EC 2.2.1.9). Catalysed by 2-succinyl-5-enolpyruvyl-6-hydroxy-3-cyclohexene-1-carboxylate synthase: menD (GPOL_c11640).
3) 2-Succinyl-5-enolpyruvyl-6-hydroxy-3-cyclohexene-1-carboxylate => (1R,6R)-6-Hydroxy-2-succinylcyclohexa-2,4-diene-1-carboxylate. Reaction R08166. No gene is listed for this step.
4) (1R,6R)-6-Hydroxy-2-succinylcyclohexa-2,4-diene-1-carboxylate => 2-Succinylbenzoate. 2-Succinylbenzoate + H2O <=> (1R,6R)-6-Hydroxy-2-succinylcyclohexa-2,4-diene-1-carboxylate (R04031, EC 4.2.1.113). Catalysed by o-succinylbenzoate synthase: menC (GPOL_c36640).
5) 2-Succinylbenzoate => 2-Succinylbenzoyl-CoA. ATP + 2-Succinylbenzoate + CoA <=> AMP + Diphosphate + 2-Succinylbenzoyl-CoA (R04030, EC 6.2.1.26). Catalysed by o-succinylbenzoate---CoA ligase: GPOL_c11280.
6) 2-Succinylbenzoyl-CoA <=> 1,4-Dihydroxy-2-naphthoyl-CoA. 2-Succinylbenzoyl-CoA <=> 1,4-Dihydroxy-2-naphthoyl-CoA + H2O (R07263, EC 4.1.3.36). Catalysed by naphthoate synthase: menB1 (GPOL_c11570), menB2 (GPOL_c39540).
7) 1,4-Dihydroxy-2-naphthoyl-CoA => 1,4-Dihydroxy-2-naphthoate. 1,4-Dihydroxy-2-naphthoyl-CoA + H2O <=> 1,4-Dihydroxy-2-naphthoate + CoA (R07262, EC 3.1.2.28). Catalysed by 1,4-dihydroxy-2-naphthoyl-CoA hydrolase: GPOL_174p00880.
8) 1,4-Dihydroxy-2-naphthoate + all-trans-Polyprenyl diphosphate => Demethylmenaquinol. all-trans-Polyprenyl diphosphate + 1,4-Dihydroxy-2-naphthoate <=> Demethylmenaquinol + Diphosphate + CO2 (R10757, EC 2.5.1.74). Catalysed by 1,4-dihydroxy-2-naphthoate polyprenyltransferase: menA (GPOL_c10880).
9) Demethylmenaquinol => Menaquinol. Demethylmenaquinol + S-Adenosyl-L-methionine <=> Menaquinol + S-Adenosyl-L-homocysteine (R09736, EC 2.1.1.163). Catalysed by demethylmenaquinone methyltransferase / 2-methoxy-6-polyprenyl-1,4-benzoquinol methylase: ubiE (GPOL_c11730).

Further reactions:
2-Methoxy-6-all-trans-polyprenyl-1,4-benzoquinol => 5-Methoxy-2-methyl-3-(all-trans-polyprenyl)benzene-1,4-diol. S-Adenosyl-L-methionine + 2-Methoxy-6-all-trans-polyprenyl-1,4-benzoquinol <=> S-Adenosyl-L-homocysteine + 5-Methoxy-2-methyl-3-(all-trans-polyprenyl)benzene-1,4-diol (R09737, EC 2.1.1.201). Catalysed by demethylmenaquinone methyltransferase / 2-methoxy-6-polyprenyl-1,4-benzoquinol methylase: ubiE.
Phylloquinone => Phylloquinol. Phylloquinone + NADH + H+ <=> Phylloquinol + NAD+ (R03816, EC 1.6.5.2). Catalysed by NAD(P)H dehydrogenase (quinone): GPOL_c03650; NAD(P)H dehydrogenase (quinone): GPOL_c41950.
Menaquinone => Menaquinol. Menaquinone + H+ + NADH <=> Menaquinol + NAD+ (R02964, EC 1.6.5.2). Catalysed by NAD(P)H dehydrogenase (quinone): GPOL_c03650; NAD(P)H dehydrogenase (quinone): GPOL_c41950.
2-Polyprenyl-6-methoxy-1,4-benzoquinone + S-Adenosyl-L-methionine <=> 2-Polyprenyl-3-methyl-6-methoxy-1,4-benzoquinone + S-Adenosyl-L-homocysteine (R08774). Catalysed by demethylmenaquinone methyltransferase / 2-methoxy-6-polyprenyl-1,4-benzoquinol methylase: ubiE.

Compounds on the reference map, across all species:
L-Tyrosine; 4-Hydroxybenzoate; p-Coumaroyl-CoA; Chorismate; Geranyl diphosphate; Geranylgeranyl diphosphate; Ubiquinol; trans-Cinnamate; Homogentisate; 4-Coumarate; Menaquinone; Isochorismate; 3-(4-Hydroxyphenyl)pyruvate; Phylloquinone; alpha-Tocopherol; gamma-Tocopherol; 2-Succinylbenzoate; 4-Hydroxybenzoyl-CoA; 2-Succinylbenzoyl-CoA; Phylloquinol; 1,4-Dihydroxy-2-naphthoate; (R)-3-(4-Hydroxyphenyl)lactate; 4-(beta-D-Glucosyloxy)benzoate; all-trans-Nonaprenyl diphosphate; Phytyl diphosphate; 2-Polyprenylphenol; (1R,6R)-6-Hydroxy-2-succinylcyclohexa-2,4-diene-1-carboxylate; Menaquinol; all-trans-Polyprenyl diphosphate; 4-Hydroxy-3-polyprenylbenzoate; Vitamin K1 epoxide; Spirodilactone; Geranylhydroquinone; 2-Phytyl-1,4-naphthoquinone; delta-Tocopherol; beta-Tocopherol; alpha-Tocotrienol; beta-Tocotrienol; gamma-Tocotrienol; delta-Tocotrienol; 1,4-Dihydroxy-2-naphthoyl-CoA; 2-Methyl-6-phytylquinol; 2,3-Dimethyl-5-phytylquinol; 2-Succinyl-5-enolpyruvyl-6-hydroxy-3-cyclohexene-1-carboxylate; Plastoquinol-9; Futalosine; Dehypoxanthine futalosine; Cyclic dehypoxanthine futalosine; 1,4-Dihydroxy-6-naphthoate; Shikonin; 2-Polyprenyl-6-hydroxyphenol; 2-Polyprenyl-6-methoxyphenol; 3,4-Dihydroxy-5-polyprenylbenzoate; 3-Methoxy-4-hydroxy-5-polyprenylbenzoate; 2-Methyl-6-solanyl-1,4-benzoquinol; Geranyl-hydroxybenzoate; 3''-Hydroxy-geranylhydroquinone; Deoxyshikonin; Dihydroechinofuran; Dihydroshikonofuran; Demethylmenaquinol; 2-Methoxy-6-all-trans-polyprenyl-1,4-benzoquinol; 5-Methoxy-2-methyl-3-(all-trans-polyprenyl)benzene-1,4-diol; 2,3-Epoxymenaquinone; 6-Geranylgeranyl-2-methylbenzene-1,4-diol; 6-Geranylgeranyl-2,3-dimethylbenzene-1,4-diol; 3-[(1-Carboxyvinyl)oxy]benzoate; 6-Amino-6-deoxyfutalosine; Demethylphylloquinol; 3-Demethylubiquinol; 2-Carboxy-1,4-naphthoquinone

The pathway described above: Ubiquinone and other terpenoid-quinone biosynthesis - Gordonia polyisoprenivorans
KEGG pathway gpo00130
Class: Metabolism > Metabolism of cofactors and vitamins

Ubiquinone (UQ), also called coenzyme Q, and plastoquinone (PQ) are electron carriers in oxidative phosphorylation and photosynthesis, respectively. The quinoid nucleus of ubiquinone is derived from the shikimate pathway; 4-hydroxybenzoate is directly formed from chorismate in bacteria, while it can be formed from either chorismate or tyrosine in yeast. The following biosynthesis of terpenoid moiety involves reactions of prenylation, decarboxylation, and three hydroxylations alternating with three methylations. The order of these reactions are somewhat different between bacteria and yeast. Phylloquinone (vitamin K1), menaquinone (vitamin K2), and tocopherol (vitamin E) are fat-soluble vitamins. Phylloquinone is a compound present in all photosynthetic plants serving as a cofactor for photosystem I-mediated electron transport. Menaquinone is an obligatory component of the electron-transfer pathway in bacteria.

Related pathways:
Oxidative phosphorylation; Phenylalanine, tyrosine and tryptophan biosynthesis; Terpenoid backbone biosynthesis
